L-alanine degradation via transaminase pathway in Anabarilius grahami

Class: Amino-acid degradation. Proteins placed by automatic annotation (unreviewed entries).

Sub-pathway: pyruvate from L-alanine
Step 1 of 1: alanine transaminase (EC 2.6.1.2). Genes: DPX16_23354 (A0A3N0Y114), DPX16_5607 (A0A3N0YAC8), DPX16_11872 (A0A3N0YDA5), DPX16_12666 (A0A3N0YKT4)
  L-alanine + 2-oxoglutarate = pyruvate + L-glutamate [RHEA:19453]
